Propanoyl-CoA degradation in Celeribacter ethanolicus

Class: Metabolic intermediate metabolism. Proteins placed by automatic annotation (unreviewed entries).

Sub-pathway: succinyl-CoA from propanoyl-CoA
Step 1 of 3: propionyl-CoA carboxylase (EC 6.4.1.3). Genes: CEW89_19210 (A0A291GG58)
  propanoyl-CoA + hydrogencarbonate + ATP = (S)-methylmalonyl-CoA + ADP + phosphate + H(+) [RHEA:23720]
